Cholesterol biosynthesis in Nyctibius grandis

Class: Steroid biosynthesis. Proteins placed by automatic annotation (unreviewed entries).

Member: Delta(14)-sterol reductase (EC 1.3.1.70). Genes: Lbr (NYCGRA_R02053, A0A7L2H457)
  4,4-dimethyl-5alpha-cholesta-8,24-dien-3beta-ol + NADP(+) = 4,4-dimethyl-5alpha-cholesta-8,14,24-trien-3beta-ol + NADPH + H(+) [RHEA:18561]
  4,4-dimethyl-8,14-cholestadien-3beta-ol + NADPH + H(+) = 4,4-dimethyl-5alpha-cholest-8-en-3beta-ol + NADP(+) [RHEA:46812]
  5alpha-cholest-8,14-dien-3beta-ol + NADPH + H(+) = 5alpha-cholest-8-en-3beta-ol + NADP(+) [RHEA:46456]
Member: diphosphomevalonate decarboxylase (EC 4.1.1.33). Genes: Mvd (NYCGRA_R12723, A0A7L2G1A9)
  (R)-5-diphosphomevalonate + ATP = isopentenyl diphosphate + ADP + CO2 + phosphate [RHEA:23732]
Member: 7-dehydrocholesterol reductase (EC 1.3.1.21). Genes: Dhcr7 (NYCGRA_R06912, A0A7L2GGP0)
  cholesterol + NADP(+) = 7-dehydrocholesterol + NADPH + H(+) [RHEA:23984]
  7-dehydrodesmosterol + NADPH + H(+) = desmosterol + NADP(+) [RHEA:46740]
